Organism: Sphingomonas paeninsulae. Proteins placed by automatic annotation (unreviewed entries).

Member: anhydro-N-acetylmuramic acid kinase (EC 2.7.1.170). Genes: anmK (D3Y57_05780, A0A494TIC5)
  1,6-anhydro-N-acetyl-beta-muramate + ATP + H2O = N-acetyl-D-muramate 6-phosphate + ADP + H(+) [RHEA:24952]

Pathway: peptidoglycan recycling (cell wall biogenesis) in Sphingomonas paeninsulae.
